Purine salvage in Lactiplantibacillus plantarum ZJ316

Genome GCF_000338115.2 (Bacilli); 2 of 5 orthologous groups present.

- Apt, Adenine/guanine phosphoribosyltransferases (COG0503; EC 2.4.2.7): ZJ316_RS03025 (WP_003642030.1, 278 aa), ZJ316_RS05610 (WP_015380034.1, 195 aa), ZJ316_RS06320 (WP_003644211.1, 180 aa), ZJ316_RS10020 (WP_003640768.1, 172 aa)
  AMP + diphosphate = 5-phospho-alpha-D-ribose 1-diphosphate + adenine
- HptA, Hypoxanthine-guanine phosphoribosyltransferase (COG0634; EC 2.4.2.8): ZJ316_RS03290 (WP_003642086.1, 180 aa)
  IMP + diphosphate = hypoxanthine + 5-phospho-alpha-D-ribose 1-diphosphate
Not found in this genome: DeoD (COG0813), XapA (COG0005), Hpt1 (COG2236)
